Pathway: Ubiquinone and other terpenoid-quinone biosynthesis - Peribacillus psychrosaccharolyticus
KEGG pathway ppsr00130
Organism: Peribacillus psychrosaccharolyticus (Prokaryotes > Bacteria > Bacilli > Peribacillus)
The steps and any description are KEGG's general ones. This genome's genes are matched to them by orthology.
Class: Metabolism > Metabolism of cofactors and vitamins

Menaquinone biosynthesis, chorismate (+ polyprenyl-PP) => menaquinol (module M00116, complete in this genome)
1) Chorismate <=> Isochorismate (R01717, EC 5.4.4.2). Catalysed by isochorismate synthase: dhbC (I6J18_13165); menaquinone-specific isochorismate synthase: I6J18_17795.
2) Isochorismate => 2-Succinyl-5-enolpyruvyl-6-hydroxy-3-cyclohexene-1-carboxylate. Isochorismate + 2-Oxoglutarate <=> 2-Succinyl-5-enolpyruvyl-6-hydroxy-3-cyclohexene-1-carboxylate + CO2 (R08165, EC 2.2.1.9). Catalysed by 2-succinyl-5-enolpyruvyl-6-hydroxy-3-cyclohexene-1-carboxylate synthase: menD (I6J18_17800).
3) 2-Succinyl-5-enolpyruvyl-6-hydroxy-3-cyclohexene-1-carboxylate => (1R,6R)-6-Hydroxy-2-succinylcyclohexa-2,4-diene-1-carboxylate. 2-Succinyl-5-enolpyruvyl-6-hydroxy-3-cyclohexene-1-carboxylate <=> (1R,6R)-6-Hydroxy-2-succinylcyclohexa-2,4-diene-1-carboxylate + Pyruvate (R08166, EC 4.2.99.20). Catalysed by 2-succinyl-6-hydroxy-2,4-cyclohexadiene-1-carboxylate synthase: menH (I6J18_17805).
4) (1R,6R)-6-Hydroxy-2-succinylcyclohexa-2,4-diene-1-carboxylate => 2-Succinylbenzoate. 2-Succinylbenzoate + H2O <=> (1R,6R)-6-Hydroxy-2-succinylcyclohexa-2,4-diene-1-carboxylate (R04031, EC 4.2.1.113). Catalysed by o-succinylbenzoate synthase: menC (I6J18_17820).
5) 2-Succinylbenzoate => 2-Succinylbenzoyl-CoA. ATP + 2-Succinylbenzoate + CoA <=> AMP + Diphosphate + 2-Succinylbenzoyl-CoA (R04030, EC 6.2.1.26). Catalysed by o-succinylbenzoate---CoA ligase: I6J18_17815.
6) 2-Succinylbenzoyl-CoA <=> 1,4-Dihydroxy-2-naphthoyl-CoA. 2-Succinylbenzoyl-CoA <=> 1,4-Dihydroxy-2-naphthoyl-CoA + H2O (R07263, EC 4.1.3.36). Catalysed by naphthoate synthase: menB (I6J18_17810).
7) 1,4-Dihydroxy-2-naphthoyl-CoA => 1,4-Dihydroxy-2-naphthoate. 1,4-Dihydroxy-2-naphthoyl-CoA + H2O <=> 1,4-Dihydroxy-2-naphthoate + CoA (R07262, EC 3.1.2.28). Catalysed by 1,4-dihydroxy-2-naphthoyl-CoA hydrolase: I6J18_17085.
8) 1,4-Dihydroxy-2-naphthoate + all-trans-Polyprenyl diphosphate => Demethylmenaquinol. all-trans-Polyprenyl diphosphate + 1,4-Dihydroxy-2-naphthoate <=> Demethylmenaquinol + Diphosphate + CO2 (R10757, EC 2.5.1.74). Catalysed by 1,4-dihydroxy-2-naphthoate polyprenyltransferase: I6J18_17790.
9) Demethylmenaquinol => Menaquinol. Demethylmenaquinol + S-Adenosyl-L-methionine <=> Menaquinol + S-Adenosyl-L-homocysteine (R09736, EC 2.1.1.163). Catalysed by demethylmenaquinone methyltransferase / 2-methoxy-6-polyprenyl-1,4-benzoquinol methylase: I6J18_21640.

Further reactions
- 2-Methoxy-6-all-trans-polyprenyl-1,4-benzoquinol => 5-Methoxy-2-methyl-3-(all-trans-polyprenyl)benzene-1,4-diol. S-Adenosyl-L-methionine + 2-Methoxy-6-all-trans-polyprenyl-1,4-benzoquinol <=> S-Adenosyl-L-homocysteine + 5-Methoxy-2-methyl-3-(all-trans-polyprenyl)benzene-1,4-diol (R09737, EC 2.1.1.201). Catalysed by demethylmenaquinone methyltransferase / 2-methoxy-6-polyprenyl-1,4-benzoquinol methylase: I6J18_21640.
- Phylloquinone => Phylloquinol. Phylloquinone + NADH + H+ <=> Phylloquinol + NAD+ (R03816, EC 1.6.5.2). Catalysed by NAD(P)H dehydrogenase (quinone): I6J18_00320, wrbA (I6J18_05425), wrbA (I6J18_22725); NAD(P)H dehydrogenase (quinone): I6J18_02595, I6J18_06740.
- Menaquinone => Menaquinol. Menaquinone + H+ + NADH <=> Menaquinol + NAD+ (R02964, EC 1.6.5.2). Catalysed by NAD(P)H dehydrogenase (quinone): I6J18_00320, wrbA; NAD(P)H dehydrogenase (quinone): I6J18_02595, I6J18_06740.
- 2-Polyprenyl-6-methoxy-1,4-benzoquinone + S-Adenosyl-L-methionine <=> 2-Polyprenyl-3-methyl-6-methoxy-1,4-benzoquinone + S-Adenosyl-L-homocysteine (R08774). Catalysed by demethylmenaquinone methyltransferase / 2-methoxy-6-polyprenyl-1,4-benzoquinol methylase: I6J18_21640.

Modules complete in this genome
- Menaquinone biosynthesis, chorismate (+ polyprenyl-PP) => menaquinol (M00116)
